Organism: Capsicum annuum
Source: MapMan bin assignment (PLAZA 5.0)

Genes assigned to this bin (1):
- CAN.G337.59

MapMan bin: Photosynthesis > photophosphorylation > cytochrome b6/f complex > assembly > assembly factor (HCF164)
Identifier: 1.1.2.9.5
Parent bin: Photosynthesis > photophosphorylation > cytochrome b6/f complex > assembly
